Organism: Allobosea vaviloviae. Proteins placed by automatic annotation (unreviewed entries).

Sub-pathway: AMP from IMP
Step 1 of 2: adenylosuccinate synthase (EC 6.3.4.4). Genes: purA (AE618_20385, A0A0N1F477), purA (BHK69_00750, A0A1D7TVS0)
  IMP + L-aspartate + GTP = N(6)-(1,2-dicarboxyethyl)-AMP + GDP + phosphate + 2 H(+) [RHEA:15753]
Step 2 of 2: adenylosuccinate lyase (EC 4.3.2.2). Genes: AE618_24095 (A0A0N0M7Z1)
  N(6)-(1,2-dicarboxyethyl)-AMP = fumarate + AMP [RHEA:16853]
  (2S)-2-[5-amino-1-(5-phospho-beta-D-ribosyl)imidazole-4-carboxamido]succinate = 5-amino-1-(5-phospho-beta-D-ribosyl)imidazole-4-carboxamide + fumarate [RHEA:23920]
Step 2 of 2: adenylosuccinate lyase (EC 4.3.2.2). Genes: BHK69_24025 (A0A1D7U6U3)
  (2S)-2-[5-amino-1-(5-phospho-beta-D-ribosyl)imidazole-4-carboxamido]succinate = 5-amino-1-(5-phospho-beta-D-ribosyl)imidazole-4-carboxamide + fumarate [RHEA:23920]
  N(6)-(1,2-dicarboxyethyl)-AMP = fumarate + AMP [RHEA:16853]

Pathway: AMP biosynthesis via de novo pathway (purine metabolism) in Allobosea vaviloviae.
